Pathway: Neuroactive ligand-receptor interaction - Panthera pardus (leopard)
KEGG pathway ppad04080
Organism: Panthera pardus (leopard) (Eukaryotes > Animals > Mammals > Carnivora)
Genes are placed on KEGG's reference pathway by orthology. The organism may not use every step.
Class: Environmental Information Processing > Signaling molecules and interaction

## Interactions and regulation (reference wiring, genes placed by orthology)
- Key: -> activation, -| inhibition, => induced expression, =| repressed expression, --- binding, -+- dissociation, ..> indirect effect, -/- lost interaction, ... state change.
- Acetylcholine -> CHRM1 group (CHRM1, CHRM2, CHRM3, CHRM4, CHRM5)
- L-Adrenaline/L-Noradrenaline -> ADRA1A group (ADRA1A, ADRA1B, ADRA1D, ADRA2A, ADRA2B, ADRA2C, ADRB1, ADRB2, ADRB3)
- Dopamine -> DRD1 group (DRD1, DRD2, DRD3, DRD4, DRD5)
- GHRL -> GHSR
- KISS1 -> KISS1R
- POMC -> MC2R/MC3R/MC4R
- F2/PLG/109254958 [CTSG] -> F2R group (F2R, F2RL1, F2RL2, F2RL3)
- UTS2/UTS2B -> UTS2R
- AVP -> AVPR1A/AVPR1B/109259834 [AVPR2]
- Anandamide/2-Arachidonoylglycerol -> CNR1/CNR2
- 2-Acetyl-1-alkyl-sn-glycero-3-phosphocholine -> PTAFR
- ADM/IAPP -> CALCR/CALCRL
- CRH group (CRH, UCN, UCN2, UCN3) -> CRHR1/CRHR2
- Calcitonin -> CALCR/CALCRL
- SLURP1 group (SLURP1, SLURP2, LYPD6, LYPD6B) -> CHRNA1 group (CHRNA1, CHRNA2, CHRNA3, CHRNA4, CHRNA5, CHRNA6, CHRNA7, CHRNA9, CHRNA10, CHRNB1, CHRNB2, CHRNB3, CHRNB4, CHRND, CHRNE, CHRNG)
- N-Acetylaspartylglutamate -> GRIN1 group (GRIN1, GRIN2A, GRIN2B, GRIN2C, GRIN2D, GRIN3A, GRIN3B)
- 4-Aminobutanoate -> GABRA4 group (GABRA4, GABRA2, GABRA5, GABRA3, GABRA6, GABRA1, GABRB1, GABRB3, GABRB2, GABRD, GABRE, GABRG1, GABRG3, GABRG2, GABRP, GABRR2, GABRR1, GABRR3, GABRQ)
- Acetylcholine -> CHRNA1 group
- Serotonin -> HTR1A group (HTR1A, HTR1F, HTR1B, HTR1E, HTR1D, HTR2C, HTR2B, HTR2A, HTR4, HTR5A, HTR6, HTR7, 109278751 [HTR5])
- Histamine -> HRH1 group (HRH1, HRH2, HRH3, HRH4)
- MLN -> MLNR
- NMU/NMS -> NMUR1/NMUR2
- NPFF/NPVF -> NPFFR1/NPFFR2
- PRLH -> PRLHR
- PMCH -> MCHR1/MCHR2
- GNRH2P/GNRH1 -> GNRHR
- TRH -> TRHR
- GIP -> GIPR
- GCG -> GCGR
- GCG -> GLP1R/GLP2R
- ATP/UTP/ADP -> P2RX1 group (P2RX1, P2RX2, P2RX3, P2RX4, P2RX5, P2RX7, P2RX6)
- L-Glutamate -> GRIA1 group (GRIA1, GRIA2, GRIA3, GRIA4, GRIK1, GRIK2, GRIK3, GRIK4, GRIK5, GRID1, GRID2, GRIN1, GRIN2A, GRIN2B, GRIN2C, GRIN2D, GRIN3A, GRIN3B)
- L-Aspartate -> GRIA1 group
- L-Cysteate -> GRIA1 group
- L-Homocysteic acid -> GRIA1 group
- APELA -> APLNR
- AGT -> AGTR1/AGTR2
- APLN -> APLNR
- NPY/PYY/PPY -> NPY1R group (NPY1R, NPY2R, NPY4R2, NPY5R, GPR83)
- NPB -> NPBWR1/NPBWR2
- NPS -> NPSR1
- FSHB/CGA -> FSHR
- LHB/CGA -> LHCGR
- TSHB/CGA -> TSHR
- GPHA2/GPHB5 -> TSHR
- Melatonin -> MTNR1A/MTNR1B/GPR50
- 1-Acyl-sn-glycerol 3-phosphate -> LPAR4 group (LPAR4, LPAR1, LPAR2, LPAR3)
- PTH/PTH2 -> PTH1R/PTH2R
- ADCYAP1 -> ADCYAP1R1
- Glycine -> GLRA1 group (GLRA1, GLRA2, GLRA3, GLRB)
- beta-Alanine -> GLRA1 group
- Taurine -> GLRA1 group
- N-Arachidonyldopamine -> TRPV1
- NMB/GRP -> NMBR/GRPR/BRS3
- KNG1 -> BDKRB2
- C3/109261022 [C3] -> C3AR1
- Bombesin -> NMBR/GRPR/BRS3
- NTS -> NTSR1/NTSR2
- POMC group (POMC, PENK, PDYN, 109261875 [PENK]) -> OPRD1 group (OPRD1, OPRK1, OPRM1, OPRL1)
- Morphine -> OPRD1 group
- Endomorphin-1/Endomorphin-2 -> OPRD1 group
- Prostaglandin D2 -> PTGDR
- Prostaglandin E2 -> PTGER1 group (PTGER1, PTGER2, PTGER3, PTGER4)
- Sphingosine 1-phosphate/Sphinganine 1-phosphate -> S1PR1 group (S1PR1, S1PR3, S1PR2, S1PR4, S1PR5)
- Leukotriene B4 -> LTB4R/LTB4R2
- VIP -> VIPR1/VIPR2
- N-Oleoyldopamine -> TRPV1
- Anandamide -> TRPV1
- Porphyrin -> TSPO/TSPO2
- Palmitoylethanolamide -> TRPV1
- 109269880 [C5]/109269885 [C5] -> C5AR1
- CCK -> CCKAR/CCKBR
- Lipoxin A4 -> FPR2
- OXT -> OXTR
- SST -> SSTR1 group (SSTR1, SSTR2, SSTR3, SSTR4, SSTR5)
- HCRT/109271310 [HCRT] -> HCRTR1/HCRTR2
- Prostaglandin F2alpha -> PTGFR
- Prostaglandin I2 -> PTGIR
- Thromboxane A2 -> TBXA2R
- AGT -> MAS1
- RLN3 group (RLN3, INSL3, INSL5, 109261743 [RLN1_2]) -> RXFP1 group (RXFP1, RXFP2, RXFP3, RXFP4)
- L-Glutamate/L-Aspartate/L-Cysteate -> GRM1 group (GRM1, GRM2, GRM3, GRM4, GRM5, GRM6, GRM7, GRM8)
- 109277181 [GH] -> GHR
- Cortisol -> NR3C1
- Triiodothyronine/Thyroxine -> THRA/THRB
- EDN1/EDN2/EDN3 -> EDNRA/EDNRB
- GAL -> GALR1/GALR2/GALR3
- SPX -> GALR1/GALR2/GALR3
- TAC1 -> TACR1
- TAC1 -> TACR2
- TAC3 -> TACR3
- Adenosine -> ADORA1 group (ADORA1, ADORA2A, ADORA2B, ADORA3)
- ATP/UTP/ADP -> P2RY2 group (P2RY2, P2RY1, P2RY4, P2RY6, LPAR6, P2RY10, LPAR4, GPR35, P2RY14, P2RY8, P2RY11, P2RY13, 109264802 [CXCR8])
- Leukotriene C4/Leukotriene D4/Leukotriene E4 -> CYSLTR1/CYSLTR2
- 4-Aminobutanoate -> GABBR1/GABBR2/GPR156
- LEP -> LEPR
- PRL -> PRLR
- Progesterone -> PGRMC2/PGRMC1
- Progesterone -> PAQR9
- Progesterone -> PGRMC2/PGRMC1

## Genes
- F2 (109245108): prothrombin [K01313; EC 3.4.21.5]
- PLG (109245399): plasminogen [K01315; EC 3.4.21.7]
- 109254958: cathepsin G-like [K01319; EC 3.4.21.20]
- KNG1 (109275271): kininogen [K03898]
- F2R (109274968): proteinase-activated receptor 1 isoform X1 [K03914]
- BDKRB2 (109274530): B2 bradykinin receptor isoform X1 [K03916]
- C3 (109261021): complement C3 isoform X1 [K03990]
- 109261022: complement C3-like [K03990]
- 109269880: complement component 5 [K03994]
- 109269885: complement component 5 [K03994]
- C3AR1 (109276067): C3a anaphylatoxin chemotactic receptor [K04009]
- C5AR1 (109253169): C5a anaphylatoxin chemotactic receptor 1 [K04010]
- CHRM1 (109246616): muscarinic acetylcholine receptor M1 [K04129]
- CHRM2 (109269060): muscarinic acetylcholine receptor M2 [K04130]
- CHRM3 (109248850): muscarinic acetylcholine receptor M3 [K04131]
- CHRM4 (109245090): muscarinic acetylcholine receptor M4 [K04132]
- CHRM5 (109258479): muscarinic acetylcholine receptor M5 [K04133]
- ADRA1A (109277298): adrenergic receptor alpha-1A [K04135]
- ADRA1B (109257572): adrenergic receptor alpha-1B [K04136]
- ADRA1D (109274752): adrenergic receptor alpha-1D [K04137]
- ADRA2A (109272897): adrenergic receptor alpha-2A [K04138]
- ADRA2B (109265098): adrenergic receptor alpha-2B [K04139]
- ADRA2C (109269734): adrenergic receptor alpha-2C [K04140]
- ADRB1 (109272931): beta-1 adrenergic receptor [K04141]
- ADRB2 (109275924): beta-2 adrenergic receptor isoform X1 [K04142]
- ADRB3 (109262316): adrenergic receptor beta-3 [K04143]
- DRD1 (109267537): D(1A) dopamine receptor [K04144]
- DRD2 (109278635): D(2) dopamine receptor isoform X1 [K04145]
- DRD3 (109266419): dopamine receptor D3 [K04146]
- DRD4 (109259826): dopamine receptor D4 [K04147]
- HRH1 (109254357): histamine receptor H1 [K04149]
- HRH2 (109267539): histamine receptor H2 [K04150]
- HRH3 (109253359): histamine receptor H3 [K04151]
- HRH4 (109276475): histamine receptor H4 [K04152]
- HTR1A (109246388): 5-hydroxytryptamine receptor 1A [K04153]
- HTR1F (109255362): 5-hydroxytryptamine receptor 1F [K04153]
- HTR1B (109263313): 5-hydroxytryptamine receptor 1B [K04153]
- HTR1E (109263374): 5-hydroxytryptamine receptor 1E [K04153]
- HTR1D (109274290): 5-hydroxytryptamine receptor 1D [K04153]
- HTR2C (109253686): 5-hydroxytryptamine receptor 2 [K04157]
- HTR2B (109264924): 5-hydroxytryptamine receptor 2 [K04157]
- HTR2A (109265941): 5-hydroxytryptamine receptor 2 [K04157]
- HTR4 (109275921): 5-hydroxytryptamine receptor 4 isoform X1 [K04160]
- HTR5A (109252416): 5-hydroxytryptamine receptor 5 [K04161]
- 109278751: 5-hydroxytryptamine receptor 5 [K04161]
- HTR6 (109274230): 5-hydroxytryptamine receptor 6 [K04162]
- HTR7 (109264633): 5-hydroxytryptamine receptor 7 [K04163]
- AGTR1 (109260696): type-1 angiotensin II receptor [K04166]
- AGTR2 (109250795): angiotensin II receptor type 2 [K04167]
- NMBR (109252548): neuromedin B receptor [K04168]
- GRPR (109248328): gastrin-releasing peptide receptor [K04169]
- BRS3 (109250435): bombesin receptor subtype-3 [K04170]
- FPR2 (109252946): N-formyl peptide receptor 2 [K04173]
- APLNR (109246441): apelin receptor [K04174]
- CCKAR (109269569): cholecystokinin A receptor [K04194]
- CCKBR (109271063): cholecystokinin B receptor [K04195]
- EDNRA (109250080): endothelin-1 receptor [K04197]
- EDNRB (109264200): endothelin B receptor [K04198]
- MC2R (109257618): adrenocorticotropic hormone receptor [K04200]
- MC3R (109272236): melanocortin 3 receptor [K04201]
- MC4R (109275650): melanocortin 4 receptor [K04202]
- NPY1R (109262457): neuropeptide Y receptor type 1 [K04204]
- NPY2R (109262492): neuropeptide Y receptor type 2 [K04205]
- NPY4R2 (109264535): neuropeptide Y receptor type 4 [K04206]
- NPY5R (109262456): neuropeptide Y receptor type 5 [K04207]
- GPR83 (109267360): G protein-coupled receptor 83 [K04210]
- NTSR1 (109253430): neurotensin receptor 1 [K04211]
- NTSR2 (109263264): neurotensin receptor 2 [K04212]
- OPRD1 (109256820): delta-type opioid receptor [K04213]
- OPRK1 (109258442): kappa-type opioid receptor [K04214]
- OPRM1 (109245326): mu-type opioid receptor [K04215]
- OPRL1 (109253381): nociceptin receptor [K04216]
- SSTR1 (109253300): somatostatin receptor type 1 isoform X1 [K04217]
- SSTR2 (109277008): somatostatin receptor type 2 [K04218]
- SSTR3 (109265531): somatostatin receptor 3 [K04219]
- SSTR4 (109274651): somatostatin receptor 4 [K04220]
- SSTR5 (109259682): somatostatin receptor type 5 [K04221]
- TACR1 (109263424): tachykinin receptor 1 [K04222]
- TACR2 (109264351): tachykinin receptor 2 [K04223]
- TACR3 (109247586): tachykinin receptor 3 [K04224]
- AVPR1A (109270418): arginine vasopressin receptor 1A [K04226]
- AVPR1B (109250733): arginine vasopressin receptor 1B [K04227]
- 109259834: vasopressin V2 receptor-like [K04228]
- OXTR (109254404): oxytocin receptor [K04229]
- GALR1 (109251753): galanin receptor 1 [K04230]
- GALR2 (109276907): galanin receptor 2 [K04231]
- GALR3 (109265233): galanin receptor 3 [K04232]
- F2RL1 (109274969): coagulation factor II (thrombin) receptor-like 1 [K04234]
- F2RL2 (109274976): coagulation factor II (thrombin) receptor-like 2 [K04235]
- F2RL3 (109247554): proteinase-activated receptor 4 isoform X1 [K04236]
- HCRTR1 (109255307): hypocretin (orexin) receptor 1 [K04238]
- HCRTR2 (109271777): hypocretin (orexin) receptor 2 [K04239]
- NPFFR1 (109264364): neuropeptide FF receptor 1 [K04240]
- UTS2R (109276744): urotensin 2 receptor [K04241]
- FSHR (109248008): follicle-stimulating hormone receptor isoform X1 [K04247]
- LHCGR (109247804): lutropin-choriogonadotropic hormone receptor isoform X1 [K04248]
- TSHR (109274402): thyrotropin receptor isoform X1 [K04249]
- PTGER1 (109253978): prostaglandin E receptor 1 [K04258]
- PTGER2 (109268475): prostaglandin E2 receptor EP2 subtype [K04259]
- PTGER3 (109266686): prostaglandin E2 receptor EP3 subtype isoform X1 [K04260]
- PTGER4 (109275838): prostaglandin E receptor 4 [K04261]
- PTGFR (109246153): prostaglandin F receptor [K04262]
- PTGIR (109253190): prostacyclin receptor [K04263]
- TBXA2R (109255918): thromboxane A2 receptor isoform X1 [K04264]
- ADORA1 (109256643): adenosine receptor A1 [K04265]
- ADORA2A (109277439): adenosine receptor A2a isoform X1 [K04266]
- ADORA2B (109245813): adenosine receptor A2b [K04267]
- ADORA3 (109272042): adenosine receptor A3 [K04268]
- P2RY2 (109267158): P2Y purinoceptor 2 [K04269]
- P2RY1 (109261403): P2Y purinoceptor 1 [K04270]
- P2RY4 (109254598): P2Y purinoceptor 4 [K04271]
- P2RY6 (109267159): P2Y purinoceptor 6 [K04272]
- LPAR6 (109265953): lysophosphatidic acid receptor 6 [K04273]
- P2RY10 (109260999): P2Y purinoceptor 10 [K04274]
- LPAR4 (109260287): lysophosphatidic acid receptor 4 [K04275]
- GPR35 (109264800): C-X-C chemokine receptor type 8 [K04276]
- 109264802: C-X-C chemokine receptor type 8 [K04276]
- CNR1 (109263390): cannabinoid receptor 1 [K04277]
- CNR2 (109274308): cannabinoid receptor 2 [K04278]
- PTAFR (109256818): platelet-activating factor receptor [K04279]
- GNRHR (109278270): gonadotropin-releasing hormone receptor [K04280]
- TRHR (109277925): thyrotropin-releasing hormone receptor [K04282]
- GHSR (109275135): growth hormone secretagogue receptor type 1 [K04284]
- MTNR1A (109250988): melatonin receptor type 1A [K04285]
- MTNR1B (109267343): melatonin receptor type 1B [K04286]
- GPR50 (109258705): G protein-coupled receptor 50 [K04287]
- S1PR1 (109271938): sphingosine 1-phosphate receptor 1 [K04288]
- LPAR1 (109269980): lysophosphatidic acid receptor 1 [K04289]
- S1PR3 (109275538): sphingosine 1-phosphate receptor 3 [K04290]
- LPAR2 (109247675): lysophosphatidic acid receptor 2 [K04291]
- S1PR2 (109254123): sphingosine 1-phosphate receptor 2 [K04292]
- S1PR4 (109256008): sphingosine 1-phosphate receptor 4 [K04293]
- LPAR3 (109246190): lysophosphatidic acid receptor 3 [K04294]
- S1PR5 (109254108): sphingosine 1-phosphate receptor 5 [K04295]
- S1PR5 (109261747): sphingosine 1-phosphate receptor 5 [K04295]
- LTB4R (109254974): leukotriene B4 receptor 1 [K04296]
- LTB4R2 (109254973): leukotriene B4 receptor 2 [K04297]
- P2RY14 (109261172): P2Y purinoceptor 14 [K04299]
- MAS1 (109245393): proto-oncogene Mas [K04303]
- RXFP1 (109262471): relaxin family peptide receptor 1 [K04306]
- RXFP2 (109266073): relaxin family peptide receptor 2 [K04307]
- PRLHR (109272966): prolactin releasing hormone receptor [K04314]
- MCHR1 (109265605): melanin-concentrating hormone receptor 1 [K04320]
- CYSLTR1 (109260286): cysteinyl leukotriene receptor 1 [K04322]
- CYSLTR2 (109265956): cysteinyl leukotriene receptor 2 [K04323]
- PTGDR (109268477): prostaglandin D2 receptor [K04332]
- CALCR (109263696): calcitonin receptor [K04576]
- CALCRL (109274257): calcitonin receptor-like [K04577]
- CRHR1 (109259750): corticotropin-releasing factor receptor 1 isoform X1 [K04578]
- CRHR2 (109263924): corticotropin-releasing factor receptor 2 isoform X1 [K04579]
- GIPR (109253223): gastric inhibitory polypeptide receptor isoform X1 [K04580]
- GLP1R (109271569): glucagon-like peptide 1 receptor [K04581]
- GLP2R (109245871): glucagon-like peptide 2 receptor [K04582]
- GCGR (109276775): glucagon receptor [K04583]
- GHRHR (109263929): growth hormone releasing hormone receptor [K04584]
- PTH1R (109247966): parathyroid hormone receptor 1 [K04585]
- PTH2R (109265142): parathyroid hormone receptor 2 [K04586]
- ADCYAP1R1 (109263931): pituitary adenylate cyclase-activating polypeptide type I receptor isoform X1 [K04587]
- SCTR (109278762): secretin receptor [K04588]
- VIPR1 (109248814): vasoactive intestinal peptide receptor 1 [K04589]
- VIPR2 (109252458): vasoactive intestinal polypeptide receptor 2 isoform X1 [K04590]
- GRM1 (109252510): metabotropic glutamate receptor 1 isoform X1 [K04603]
- GRM5 (109267326): metabotropic glutamate receptor 5 [K04604]
- GRM2 (109247874): metabotropic glutamate receptor 2 [K04605]
- GRM3 (109263637): metabotropic glutamate receptor 3 [K04606]
- GRM4 (109271466): metabotropic glutamate receptor 4 [K04607]
- GRM6 (109278954): metabotropic glutamate receptor 6 [K04608]
- GRM7 (109254411): metabotropic glutamate receptor 7 [K04609]
- GRM8 (109268930): metabotropic glutamate receptor 8 [K04610]
- GABBR1 (109260850): gamma-aminobutyric acid type B receptor subunit 1 [K04615]
- GABBR2 (109270091): gamma-aminobutyric acid type B receptor subunit 2 [K04615]
- GPR156 (109266442): gamma-aminobutyric acid type B receptor-like [K04617]
- CHRNA1 (109273346): nicotinic acetylcholine receptor alpha-1 [K04803]
- CHRNA2 (109262340): nicotinic acetylcholine receptor alpha-2 [K04804]
- CHRNA3 (109273600): nicotinic acetylcholine receptor alpha-3 [K04805]
- CHRNA4 (109253413): nicotinic acetylcholine receptor alpha-4 [K04806]
- CHRNA5 (109273599): nicotinic acetylcholine receptor alpha-5 [K04807]
- CHRNA6 (109262255): nicotinic acetylcholine receptor alpha-6 [K04808]
- CHRNA7 (109258939): nicotinic acetylcholine receptor alpha-7 [K04809]
- CHRNA9 (109245980): nicotinic acetylcholine receptor alpha-9 [K04810]
- CHRNA10 (109267035): nicotinic acetylcholine receptor alpha-10 [K04811]
- CHRNB1 (109245952): nicotinic acetylcholine receptor beta-1 [K04812]
- CHRNB2 (109256355): nicotinic acetylcholine receptor beta-2 [K04813]
- CHRNB3 (109262256): nicotinic acetylcholine receptor beta-3 [K04814]
- CHRNB4 (109273601): nicotinic acetylcholine receptor beta-4 [K04815]
- CHRND (109264900): nicotinic acetylcholine receptor delta [K04816]
- CHRNE (109246009): nicotinic acetylcholine receptor epsilon [K04817]
- CHRNG (109264896): nicotinic acetylcholine receptor gamma [K04818]
- NMUR1 (109264916): neuromedin U receptor 1 [K05052]
- NMUR2 (109275993): neuromedin U receptor 2 [K05053]
- MCHR2 (109263459): melanin-concentrating hormone receptor 2 [K05054]
- LEPR (109266725): leptin receptor [K05062]
- GHR (109275863): growth hormone receptor isoform X1 [K05080]
- PRLR (109267715): prolactin receptor [K05081]
- GABRA4 (109245500): gamma-aminobutyric acid receptor subunit alpha [K05175]
- GABRA2 (109245525): gamma-aminobutyric acid receptor subunit alpha [K05175]
- GABRA5 (109258723): gamma-aminobutyric acid receptor subunit alpha [K05175]
- GABRA3 (109260191): gamma-aminobutyric acid receptor subunit alpha [K05175]
- GABRA6 (109267438): gamma-aminobutyric acid receptor subunit alpha [K05175]
- GABRA1 (109267440): gamma-aminobutyric acid receptor subunit alpha [K05175]
- GABRB1 (109245493): gamma-aminobutyric acid receptor subunit beta [K05181]
- GABRB3 (109258143): gamma-aminobutyric acid receptor subunit beta [K05181]
- GABRB2 (109267435): gamma-aminobutyric acid receptor subunit beta [K05181]
- GABRD (109273955): gamma-aminobutyric acid receptor subunit delta [K05184]
- GABRE (109261240): gamma-aminobutyric acid receptor subunit epsilon [K05185]
- GABRG1 (109245549): gamma-aminobutyric acid receptor subunit gamma [K05186]
- GABRG3 (109258722): gamma-aminobutyric acid receptor subunit gamma [K05186]
- GABRG2 (109267441): gamma-aminobutyric acid receptor subunit gamma [K05186]
- GABRP (109267485): gamma-aminobutyric acid receptor subunit pi [K05189]
- GABRR2 (109263401): gamma-aminobutyric acid receptor subunit rho [K05190]
- GABRR1 (109263402): gamma-aminobutyric acid receptor subunit rho [K05190]
- GABRR3 (109266294): gamma-aminobutyric acid receptor subunit rho [K05190]
- GABRQ (109260197): gamma-aminobutyric acid receptor subunit theta [K05192]
- GLRA1 (109275992): glycine receptor subunit alpha-1 isoform X1 [K05193]
- GLRA2 (109248309): glycine receptor alpha-2 [K05194]
- GLRA3 (109262399): glycine receptor alpha-3 [K05195]
- GLRB (109262481): glycine receptor subunit beta isoform X1 [K05196]
- GRIA1 (109275994): glutamate receptor 1 isoform X1 [K05197]
- GRIA2 (109262480): glutamate receptor 2 isoform X1 [K05198]
- GRIA3 (109250724): glutamate receptor 3 isoform X1 [K05199]
- GRIA4 (109258459): glutamate receptor 4 [K05200]
- GRIK1 (109277883): glutamate receptor, ionotropic kainate 1 [K05201]
- GRIK2 (109263466): glutamate receptor, ionotropic kainate 2 [K05202]
- GRIK3 (109255477): glutamate receptor, ionotropic kainate 3 [K05203]
- GRIK4 (109278499): glutamate receptor, ionotropic kainate 4 [K05204]
- GRIK5 (109257942): glutamate receptor, ionotropic kainate 5 [K05205]
- GRID1 (109264513): glutamate receptor delta-1 subunit [K05206]
- GRID2 (109275842): glutamate receptor delta-2 subunit [K05207]
- GRIN1 (109260229): glutamate receptor ionotropic, NMDA 1 isoform X1 [K05208]
- GRIN2A (109278305): glutamate receptor ionotropic, NMDA 2A [K05209]
- GRIN2B (109268638): glutamate receptor ionotropic, NMDA 2B [K05210]
- GRIN2C (109276963): glutamate receptor ionotropic, NMDA 2C isoform X1 [K05211]
- GRIN2D (109252879): glutamate receptor ionotropic, NMDA 2D [K05212]
- GRIN3A (109270049): glutamate receptor ionotropic, NMDA 3A [K05213]
- GRIN3B (109257731): glutamate receptor ionotropic, NMDA 3B isoform X1 [K05214]
- P2RX1 (109255209): P2X purinoceptor 1 [K05215]
- P2RX2 (109260676): P2X purinoceptor 2 [K05216]
- P2RX3 (109246445): P2X purinoceptor 3 [K05217]
- P2RX4 (109277676): P2X purinoceptor 4 [K05218]
- P2RX5 (109255113): P2X purinoceptor 5 [K05219]
- P2RX7 (109277675): P2X purinoceptor 7 isoform X1 [K05220]
- P2RX6 (109258653): P2X purinoceptor 6 [K05221]
- TRPV1 (109255105): transient receptor potential cation channel subfamily V member 1 [K05222]
- NMB (109273493): neuromedin B [K05223]
- GRP (109275660): gastrin-releasing peptide [K05224]
- APLN (109253768): apelin [K05225]
- CCK (109248811): cholecystokinin [K05226]
- EDN3 (109253362): endothelin-3 [K05227]
- POMC (109262875): pro-opiomelanocortin [K05228]
- PMCH (109265418): pro-melanin-concentrating hormone [K05229]
- NPY (109263839): pro-neuropeptide Y [K05232]
- PYY (109258213): peptide YY [K05233]
- PPY (109258242): pancreatic polypeptide [K05234]
- NTS (109258132): neurotensin [K05235]
- SST (109275291): somatostatin [K05237]
- TAC1 (109263730): tachykinin 1 [K05239]
- TAC3 (109270358): tachykinin 3 [K05240]
- AVP (109274779): arginine vasopressin [K05242]
- OXT (109274635): oxytocin-neurophysin 1-like [K05243]
- GAL (109246882): galanin [K05244]
- HCRT (109258500): hypocretin (orexin) neuropeptide [K05246]
- 109271310: hypocretin (orexin) neuropeptide [K05246]
- NPFF (109249205): neuropeptide FF-amide peptide [K05247]
- UTS2 (109274040): urotensin 2 [K05248]
- NMU (109278898): neuromedin U [K05249]
- FSHB (109271291): follitropin subunit beta [K05250]
- TSHB (109272111): thyrotropin subunit beta [K05251]
- GNRH2P (109274781): gonadotropin-releasing hormone [K05252]
- GNRH1 (109277317): gonadotropin-releasing hormone [K05252]
- TRH (109257474): thyrotropin-releasing hormone [K05253]
- GHRL (109254364): appetite-regulating hormone isoform X1 [K05254]
- CRH (109260948): corticoliberin [K05256]
- UCN2 (109247768): urocortin 2/3 [K05257]
- UCN3 (109273841): urocortin 2/3 [K05257]
- GIP (109247335): gastric inhibitory polypeptide [K05258]
- GCG (109271980): glucagon isoform X1 [K05259]
- PTH (109271163): parathyroid hormone [K05261]
- ADCYAP1 (109248572): pituitary adenylate cyclase-activating polypeptide isoform X1 [K05262]
- VIP (109256430): VIP peptides isoform X1 [K05264]
- MLN (109271461): motilin [K05265]
- MLNR (109265960): motilin receptor [K05266]
- NPB (109276768): preproneuropeptide B [K05267]
- NPBWR1 (109258450): neuropeptides B/W receptor 1 [K05268]
- PRLH (109264744): prolactin-releasing peptide [K05269]
- LEP (109268944): leptin [K05424]
- 109277181: somatotropin [K05438]
- PRL (109252661): prolactin [K05439]
- THRA (109247439): thyroid hormone receptor alpha [K05547]
- TSPO (109265680): translocator protein [K05770]
- TSPO2 (109271585): translocator protein [K05770]
- NR3C1 (109252236): glucocorticoid receptor [K05771]
- DRD5 (109269668): D(1B) dopamine receptor [K05840]
- IAPP (109268692): islet amyloid polypeptide [K08039]
- THRB (109251395): thyroid hormone receptor beta [K08362]
- KISS1R (109257661): KISS1 receptor [K08374]
- NPFFR2 (109277951): neuropeptide FF receptor 2 [K08375]
- NPSR1 (109248442): neuropeptide S receptor [K08376]
- NPBWR2 (109253340): neuropeptides B/W receptor 2 [K08377]
- P2RY8 (109256156): P2Y purinoceptor 8 [K08386]
- P2RY11 (109254126): P2Y purinoceptor 11 [K08387]
- P2RY13 (109261156): P2Y purinoceptor 13 [K08388]
- RXFP3 (109267731): relaxin family peptide receptor 3 [K08397]
- RXFP4 (109256195): relaxin family peptide receptor 4 [K08398]
- LHB (109252872): lutropin subunit beta [K08521]
- CGA (109263275): glycoprotein hormones alpha chain [K08522]
- AGT (109248942): angiotensinogen [K09821]
- ADM (109271128): adrenomedullin [K12333]
- PDYN (109274807): proenkephalin B (prodynorphin) [K15840]
- EDN1 (109249630): endothelin-1 isoform X1 [K16366]
- EDN2 (109254884): endothelin-2 [K16367]
- PGRMC2 (109249154): membrane-associated progesterone receptor component [K17278]
- PGRMC1 (109250776): membrane-associated progesterone receptor component [K17278]
- PENK (109250294): proenkephalin A [K18832]
- 109261875: proenkephalin A [K18832]
- 109261743: relaxin 1/2 [K21998]
- INSL3 (109247590): insulin-like 3 [K21999]
- RLN3 (109253996): relaxin 3 [K22000]
- INSL5 (109266721): insulin-like 5 [K22001]
- KISS1 (109256872): metastasis-suppressor KiSS-1 [K23140]
- UCN (109266856): urocortin [K23142]
- PTH2 (109252899): tuberoinfundibular peptide of 39 residues [K23143]
- SLURP1 (109273251): secreted Ly-6/uPAR-related protein 1 [K23681]
- SLURP2 (109273249): secreted Ly-6/uPAR-related protein 2 [K23682]
- UTS2B (109275339): urotensin-2B [K24267]
- APELA (109262451): apelin receptor early endogenous ligand [K25355]
- LYPD6 (109270856): Ly-6/uPAR domain-containing protein 6 [K25367]
- LYPD6B (109270825): Ly-6/uPAR domain-containing protein 6B [K25368]
- GPHA2 (109246692): glycoprotein hormone alpha-2 [K25483]
- GPHB5 (109268354): glycoprotein hormone beta-5 [K25484]
- NMS (109269249): neuromedin S [K25690]
- NPS (109252251): neuropeptide S [K25691]
- NPVF (109263630): pro-FMRFamide-related neuropeptide VF [K25692]
- SPX (109268723): spexin [K25694]
- PAQR9 (109260426): membrane progestin receptor epsilon [K26170]
- OGFRL1 (109248210): opioid growth factor receptor [K27951]
- OGFR (109253351): opioid growth factor receptor [K27951]
